IMP biosynthesis via salvage pathway in Mycosarcoma maydis

Class: Purine metabolism. Proteins placed by automatic annotation (unreviewed entries).

Other members. Genes: UMAG_04622 (A0A0D1CLA0)
